# Coenzyme metabolism > tetrahydrofolate metabolism > pterin biosynthesis > dihydroneopterin aldolase

Organism: Zoysia japonica ssp. nagirizaki
Source: MapMan bin assignment (PLAZA 5.0)

Genes assigned to this bin (1):
- Zjn_sc00015.1.g07710.1.am.mk

Identifier: 7.5.2.3
Parent bin: Coenzyme metabolism > tetrahydrofolate metabolism > pterin biosynthesis
